L-lysine biosynthesis via DAP pathway in Porphyra umbilicalis

Class: Amino-acid biosynthesis. Proteins placed by automatic annotation (unreviewed entries).

Sub-pathway: (S)-tetrahydrodipicolinate from L-aspartate
Step 1 of 4: aspartate kinase (EC 2.7.2.4). Genes: BU14_1952s0001 (A0A1X6NKZ0)
  L-aspartate + ATP = 4-phospho-L-aspartate + ADP [RHEA:23776]
Step 1 of 4: aspartate kinase (EC 2.7.2.4); homoserine dehydrogenase (EC 1.1.1.3). Genes: BU14_0237s0028 (A0A1X6P3W1)
  L-aspartate + ATP = 4-phospho-L-aspartate + ADP [RHEA:23776]
  L-homoserine + NADP(+) = L-aspartate 4-semialdehyde + NADPH + H(+) [RHEA:15761]
Step 2 of 4: aspartate-semialdehyde dehydrogenase (EC 1.2.1.11). Genes: BU14_0070s0052 (A0A1X6PG91)
  L-aspartate 4-semialdehyde + phosphate + NADP(+) = 4-phospho-L-aspartate + NADPH + H(+) [RHEA:24284]
Step 3 of 4: 4-hydroxy-tetrahydrodipicolinate synthase (EC 4.3.3.7). Genes: BU14_0614s0001 (A0A1X6NR98)
  L-aspartate 4-semialdehyde + pyruvate = (2S,4S)-4-hydroxy-2,3,4,5-tetrahydrodipicolinate + H2O + H(+) [RHEA:34171]
